Protein ubiquitination in Penaeus vannamei

Class: Protein modification. Proteins placed by automatic annotation (unreviewed entries).

Other members. Genes: TRAF6 (E2IPC3), C7M84_019257 (A0A3R7LU04), C7M84_019365 (A0A3R7LZ22), C7M84_018393 (A0A3R7M057), C7M84_017464 (A0A3R7M1E5), C7M84_010524 (A0A3R7M2K3), C7M84_004975 (A0A3R7MAC6), C7M84_004862 (A0A3R7MAH8), C7M84_003650 (A0A3R7MBV8), C7M84_003422 (A0A3R7MC30), C7M84_008712 (A0A3R7MCI4), C7M84_006718 (A0A3R7MF76), C7M84_001041 (A0A3R7MFC9), C7M84_020965 (A0A3R7MGL3), C7M84_024289 (A0A3R7MIE6), C7M84_023967 (A0A3R7MQ13), C7M84_009789 (A0A3R7MXD0), C7M84_004539 (A0A3R7N480), C7M84_022729 (A0A3R7ND99), C7M84_018331 (A0A3R7NQ46), C7M84_016429 (A0A3R7NSJ0), C7M84_016622 (A0A3R7PAQ7), C7M84_011301 (A0A3R7PFU7), C7M84_016540 (A0A3R7Q0M0), C7M84_021633 (A0A3R7Q9G1), C7M84_008997 (A0A3R7QA81), C7M84_001539 (A0A3R7QI84), C7M84_000461 (A0A3R7QJG7), C7M84_003915 (A0A3R7QTC9), C7M84_015333 (A0A3R7SM43), C7M84_020277 (A0A423SCI4), C7M84_020183 (A0A423SCT5), C7M84_019145 (A0A423SFL0), C7M84_018920 (A0A423SG13), C7M84_017360 (A0A423SKD6), C7M84_017335 (A0A423SKJ4), C7M84_017334 (A0A423SKN8), C7M84_010615 (A0A423T3L5), C7M84_010453 (A0A423T457), C7M84_010545 (A0A423T4L8), C7M84_010148 (A0A423T4X7), C7M84_009870 (A0A423T5L3), C7M84_008605 (A0A423T952), C7M84_006407 (A0A423TF54), C7M84_006408 (A0A423TFB9), C7M84_006046 (A0A423TGC2), C7M84_005583 (A0A423THC1), C7M84_004538 (A0A423TK84), C7M84_002940 (A0A423TPG8), C7M84_000138 (A0A423TXF5), C7M84_024286 (A0A423U1F6), C7M84_023712 (A0A423U340), C7M84_023168 (A0A423U4K7), C7M84_022657 (A0A423U645), C7M84_022108 (A0A423U7J2)
